Pathway: Thiamine metabolism - Nipponia nippon (crested ibis)
KEGG pathway nni00730
Organism: Nipponia nippon (crested ibis) (Eukaryotes > Animals > Birds > other Neoaves)
The steps and any description are KEGG's general ones. This genome's genes are matched to them by orthology.
Class: Metabolism > Metabolism of cofactors and vitamins

Reactions:
* Thiamin monophosphate => Thiamine. Thiamin monophosphate + H2O <=> Thiamine + Orthophosphate (R02135, EC 3.1.3.1, 3.1.3.2). Catalysed by alkaline phosphatase: ALPL (104011246), 104015645, 104015712; low molecular weight phosphotyrosine protein phosphatase: ACP1 (104013829).
* Thiamin diphosphate => Thiamin monophosphate. Thiamin diphosphate + H2O <=> Thiamin monophosphate + Orthophosphate (R00615, EC 3.6.1.15). Catalysed by nucleoside-triphosphatase: NTPCR (104018127).
* Thiamin diphosphate => Thiamin triphosphate. Thiamin diphosphate + ADP <=> Thiamin triphosphate + AMP (R11319, EC 2.7.4.3). Catalysed by adenylate kinase: AK4 (104009329), AK7 (104014830), AK5 (104015447), AK2 (104017754), AK1 (104023134), AK8 (104023278).
* [Enzyme]-cysteine + L-Cysteine => [Enzyme]-S-sulfanylcysteine. [Enzyme]-cysteine + L-Cysteine <=> [Enzyme]-S-sulfanylcysteine + L-Alanine (R07460, EC 2.8.1.7). Catalysed by cysteine desulfurase: NFS1 (104020012).
